# ABC transporters - Crassaminicella indica
KEGG pathway cras02010
Organism: Crassaminicella indica (Prokaryotes > Bacteria > Clostridia > Crassaminicella)
Derived from the reference map by orthology, which does not show that the pathway is active here.
Class: Environmental Information Processing > Membrane transport

[Interactions and regulation (reference wiring, genes placed by orthology)]
Orthophosphate is linked to the complex of pstB + pstA/KVH43_04140 [pstA] + pstC + KVH43_04150 [pstS]/KVH43_10775 [pstS] (relation type not given).
Alkanesulfonate is linked to KVH43_07980 [ssuB] (relation type not given).
Bacitracin is linked to the complex of KVH43_02370 [bcrA] + KVH43_02365 [bcrB] (relation type not given).
Spermidine/Putrescine is linked to the complex of KVH43_05685 [potA] + KVH43_05690 [potB] + KVH43_05695 [potC] + KVH43_05700 [potD] (relation type not given).
Bacitracin is linked to the complex of KVH43_08820 [bceA] + KVH43_08825 [bceB] (relation type not given).
L-Arginine/L-Lysine/L-Histidine is linked to the complex of KVH43_08575 [artP] + KVH43_08580 [artQ] + KVH43_08585 [artR] (relation type not given).
D-Methionine is linked to the complex of KVH43_07830 [metN] + KVH43_07825 [metI] + KVH43_07820 [metQ] (relation type not given).
Oligopeptide is linked to the complex of KVH43_01805 [oppF] + KVH43_01810 [oppD] + KVH43_01815 [oppC] + KVH43_01820 [oppB] + KVH43_01800 [oppA]/KVH43_01825 [oppA] (relation type not given).
Adenosine/Inosine/Uridine is linked to the complex of KVH43_09925 [bmpA] + KVH43_09940 [nupC] + KVH43_09930 [nupA] + KVH43_09935 [nupB] (relation type not given).
Zinc cation is linked to the complex of KVH43_06665 [znuC] + KVH43_06670 [znuB] (relation type not given).
AI-2/D-Ribose/D-Xylose is linked to the complex of rbsA + rbsC + rbsB (relation type not given).
Biotin is linked to KVH43_05705 [bioY] (relation type not given).
Biotin is linked to the complex of KVH43_06560 [ecfT] + KVH43_06550 [ecfA1] + KVH43_05705 [bioY] + KVH43_06555 [ecfA2] (relation type not given).

[Genes]
KVH43_07980: ABC transporter ATP-binding protein [K15555; EC 7.6.2.14]
KVH43_05700: spermidine/putrescine ABC transporter substrate-binding protein [K11069]
KVH43_05695: ABC transporter permease [K11070]
KVH43_05690: ABC transporter permease [K11071]
KVH43_05685: ABC transporter ATP-binding protein [K11072; EC 7.6.2.11]
KVH43_09925: BMP family ABC transporter substrate-binding protein [K07335]
KVH43_09935: ABC transporter permease [K23535]
KVH43_09940: ABC transporter permease [K23536]
KVH43_09930: ABC transporter ATP-binding protein [K23537]
rbsB (KVH43_00090): ribose ABC transporter substrate-binding protein RbsB [K10439]
rbsC (KVH43_00095): ribose ABC transporter permease [K10440]
rbsA (KVH43_00100): ribose ABC transporter ATP-binding protein RbsA [K10441; EC 7.5.2.7]
rbsD (KVH43_00105): D-ribose pyranase [K06726; EC 5.4.99.62]
KVH43_04150: phosphate ABC transporter substrate-binding protein [K02040]
KVH43_10775: phosphate ABC transporter substrate-binding protein [K02040]
pstC (KVH43_04145): phosphate ABC transporter permease subunit PstC [K02037]
pstC (KVH43_10780): phosphate ABC transporter permease subunit PstC [K02037]
KVH43_04140: ABC transporter permease subunit [K02038]
pstA (KVH43_10785): phosphate ABC transporter permease PstA [K02038]
pstB (KVH43_04135): phosphate ABC transporter ATP-binding protein PstB [K02036; EC 7.3.2.1]
pstB (KVH43_10790): phosphate ABC transporter ATP-binding protein PstB [K02036; EC 7.3.2.1]
KVH43_08575: transporter substrate-binding domain-containing protein [K23059]
KVH43_08580: amino acid ABC transporter permease [K17077]
KVH43_08585: amino acid ABC transporter ATP-binding protein [K23060; EC 7.4.2.1]
KVH43_07820: MetQ/NlpA family ABC transporter substrate-binding protein [K02073]
KVH43_07825: ABC transporter permease [K02072]
KVH43_07830: methionine ABC transporter ATP-binding protein [K02071]
KVH43_01800: peptide ABC transporter substrate-binding protein [K15580]
KVH43_01825: peptide ABC transporter substrate-binding protein [K15580]
KVH43_01820: ABC transporter permease [K15581]
KVH43_01815: ABC transporter permease [K15582]
KVH43_01810: ABC transporter ATP-binding protein [K15583]
KVH43_01805: dipeptide ABC transporter ATP-binding protein [K10823]
KVH43_06670: metal ABC transporter permease [K09816]
KVH43_06665: metal ABC transporter ATP-binding protein [K09817; EC 7.2.2.20]
KVH43_05705: biotin transporter BioY [K03523]
KVH43_06560: energy-coupling factor transporter transmembrane protein EcfT [K16785]
KVH43_06550: energy-coupling factor transporter ATPase [K16786; EC 7.-.-.-]
KVH43_06555: energy-coupling factor transporter ATPase [K16787; EC 7.-.-.-]
KVH43_02365: ABC transporter permease [K19310]
KVH43_02370: ABC transporter ATP-binding protein [K19309]
KVH43_08825: ABC transporter permease [K11632]
KVH43_08820: ABC transporter ATP-binding protein [K11631]
KVH43_08735: lantibiotic immunity ABC transporter MutE/EpiE family permease subunit [K20491]
KVH43_08740: lantibiotic immunity ABC transporter MutG family permease subunit [K20492]
KVH43_08730: lantibiotic protection ABC transporter ATP-binding protein [K20490]
ftsX (KVH43_08000): permease-like cell division protein FtsX [K09811]
ftsE (KVH43_07995): cell division ATP-binding protein FtsE [K09812]
KVH43_09830: hypothetical protein [K16919]
KVH43_09835: ABC transporter ATP-binding protein [K16921]
KVH43_01135: ABC transporter ATP-binding protein/permease [K14698; EC 7.-.-.-]
KVH43_01130: ABC transporter ATP-binding protein/permease [K14699; EC 7.-.-.-]
